Organism: Kuraishia capsulata CBS 1993. Proteins placed by automatic annotation (unreviewed entries).

Sub-pathway: L-histidine from 5-phospho-alpha-D-ribose 1-diphosphate
Step 1 of 9: ATP phosphoribosyltransferase (EC 2.4.2.17). Genes: KUCA_T00000974001 (W6MK80)
  1-(5-phospho-beta-D-ribosyl)-ATP + diphosphate = 5-phospho-alpha-D-ribose 1-diphosphate + ATP [RHEA:18473]
Step 3 of 9: phosphoribosyl-AMP cyclohydrolase (EC 3.5.4.19); phosphoribosyl-ATP diphosphatase (EC 3.6.1.31); histidinol dehydrogenase (EC 1.1.1.23). Genes: KUCA_T00000229001 (W6MF49)
  1-(5-phospho-beta-D-ribosyl)-5'-AMP + H2O = 1-(5-phospho-beta-D-ribosyl)-5-[(5-phospho-beta-D-ribosylamino)methylideneamino]imidazole-4-carboxamide [RHEA:20049]
  1-(5-phospho-beta-D-ribosyl)-ATP + H2O = 1-(5-phospho-beta-D-ribosyl)-5'-AMP + diphosphate + H(+) [RHEA:22828]
  L-histidinol + 2 NAD(+) + H2O = L-histidine + 2 NADH + 3 H(+) [RHEA:20641]
Step 4 of 9: 1-(5-phosphoribosyl)-5-[(5-phosphoribosylamino)methylideneamino]imidazole-4-carboxamide isomerase (EC 5.3.1.16). Genes: KUCA_T00001040001 (W6MHD7)
  1-(5-phospho-beta-D-ribosyl)-5-[(5-phospho-beta-D-ribosylamino)methylideneamino]imidazole-4-carboxamide = 5-[(5-phospho-1-deoxy-D-ribulos-1-ylimino)methylamino]-1-(5-phospho-beta-D-ribosyl)imidazole-4-carboxamide [RHEA:15469]
Step 5 of 9: imidazole glycerol-phosphate synthase (EC 4.3.2.10); glutaminase (EC 3.5.1.2). Genes: KUCA_T00000538001 (W6MJG2)
  5-[(5-phospho-1-deoxy-D-ribulos-1-ylimino)methylamino]-1-(5-phospho-beta-D-ribosyl)imidazole-4-carboxamide + L-glutamine = D-erythro-1-(imidazol-4-yl)glycerol 3-phosphate + 5-amino-1-(5-phospho-beta-D-ribosyl)imidazole-4-carboxamide + L-glutamate + H(+) [RHEA:24793]
  L-glutamine + H2O = L-glutamate + NH4(+) [RHEA:15889]
Step 6 of 9: imidazoleglycerol-phosphate dehydratase (EC 4.2.1.19). Genes: KUCA_T00005649001 (W6MS87)
  D-erythro-1-(imidazol-4-yl)glycerol 3-phosphate = 3-(imidazol-4-yl)-2-oxopropyl phosphate + H2O [RHEA:11040]
Step 8 of 9: histidinol-phosphatase (EC 3.1.3.15). Genes: KUCA_T00001548001 (W6MI75)
  L-histidinol phosphate + H2O = L-histidinol + phosphate [RHEA:14465]

Pathway: L-histidine biosynthesis (amino-acid biosynthesis) in Kuraishia capsulata CBS 1993.
